A KEGG organism pathway
Organism: Physeter macrocephalus (sperm whale) (Eukaryotes > Animals > Mammals > Artiodactyla)
Derived from the reference map by orthology, which does not show that the pathway is active here.

[Interactions and regulation (reference wiring, genes placed by orthology)]
  CD80/CD86 activates CD28.
  FASLG activates FAS.

[Genes]
  INS (112062628): insulin [K04526]
  GAD1 (102995985): glutamate decarboxylase 1 isoform X1 [K01580; EC 4.1.1.15]
  GAD2 (102988357): glutamate decarboxylase 2 [K01580; EC 4.1.1.15]
  PTPRN (102981350): receptor-type tyrosine-protein phosphatase-like N isoform X1 [K07817; EC 3.1.3.48]
  PTPRN2 (102993489): LOW QUALITY PROTEIN: receptor-type tyrosine-protein phosphatase N2 [K07817; EC 3.1.3.48]
  CPE (102974139): carboxypeptidase E [K01294; EC 3.4.17.10]
  HSPD1 (102975361): 60 kDa heat shock protein, mitochondrial isoform X1 [K04077; EC 5.6.1.7]
  ICA1 (102990813): islet cell autoantigen 1 isoform X1 [K19863]
  102994322: MHC class II antigen [K06752]
  102973944: MHC class II antigen [K06752]
  102976012: MHC class II antigen [K06752]
  102973764: MHC class II antigen [K06752]
  102976287: MHC class II antigen [K06752]
  102992942: MHC class II antigen [K06752]
  102974479: MHC class II antigen [K06752]
  102994605: MHC class II antigen [K06752]
  102978546: MHC class II antigen [K06752]
  CD80 (102975720): T-lymphocyte activation antigen CD80 isoform X2 [K05412]
  CD86 (102978292): T-lymphocyte activation antigen CD86 [K05413]
  CD28 (102974216): LOW QUALITY PROTEIN: T-cell-specific surface glycoprotein CD28 [K06470]
  IL12A (102982335): interleukin-12 subunit alpha [K05406]
  IL12B (102980587): interleukin-12 subunit beta [K05425]
  IL2 (102990654): interleukin-2 [K05429]
  IFNG (102981551): interferon gamma [K04687]
  112064291: MHC class I antigen [K06751]
  112064292: MHC class I antigen [K06751]
  112064318: MHC class I antigen [K06751]
  102996245: MHC class I antigen [K06751]
  102985933: MHC class I antigen [K06751]
  FASLG (102979864): tumor necrosis factor ligand superfamily member 6 [K04389]
  FAS (102985097): tumor necrosis factor receptor superfamily member 6 isoform X1 [K04390]
  PRF1 (102992503): perforin-1 [K07818]
  102996600: granzyme B isoform X1 [K01353; EC 3.4.21.79]
  102996887: LOW QUALITY PROTEIN: mast cell protease 3-like [K01353; EC 3.4.21.79]
  LTA (102983830): lymphotoxin-alpha [K05468]
  TNF (102983069): tumor necrosis factor [K03156]
  IL1A (102993910): interleukin-1 alpha [K04383]
  IL1B (102994188): interleukin-1 beta [K04519]

[Compounds on the reference map, across all species]
Hydrogen peroxide; Nitric oxide; Superoxide

Name of this pathway: Type I diabetes mellitus - Physeter macrocephalus (sperm whale)
KEGG pathway pcad04940
Class: Human Diseases > Endocrine and metabolic disease

Type I diabetes mellitus is a disease that results from autoimmune destruction of the insulin-producing beta-cells. Certain beta-cell proteins act as autoantigens after being processed by antigen-presenting cell (APC), such as macrophages and dendritic cells, and presented in a complex with MHC-II molecules on the surface of the APC. Then immunogenic signals from APC activate CD4+ T cells, predominantly of the Th1 subset. Antigen-activated Th1 cells produce IL-2 and IFNgamma. They activate macrophages and cytotoxic CD8+ T cells, and these effector cells may kill islet beta-cells by one or both of two types of mechanisms: (1) direct interactions of antigen-specific cytotoxic T cells with a beta-cell autoantigen-MHC-I complex on the beta-cell, and (2) non-specific inflammatory mediators, such as free radicals/oxidants and cytokines (IL-1, TNFalpha, TNFbeta, IFNgamma). Type I diabetes is a polygenic disease. One of the principle determining genetic factors in diabetes incidence is the inheritance of mutant MHC-II alleles. Another plausible candidate gene is the insulin gene.

[Related pathways]
  Apoptosis; T cell receptor signaling pathway
